Sucrose biosynthesis

Organism: Salvia hispanica
Source: Plant Reactome R-SHI-1119465; GO: sucrose biosynthetic process (GO:0005986)

Inferred computationally, by protein orthology, from the curated rice pathway; names of forms and residue numbers follow that pathway's proteins.

Parent pathway: Carbohydrate metabolism

Steps, following the curated links (steps without a link are placed after those that make their inputs):

Step 1: Phosphoglucomutase
G6P => G1P
Compartment: cytosol
Enzyme or catalyst: phosphoglucomutase, phosphoglucomutase activity (EC 5.4.2.2)
Where:
  G6P = alpha-D-glucose 6-phosphate(2-)
  G1P = alpha-D-glucose 1-phosphate(2-)
  phosphoglucomutase = any of g18780, Homologues of phosphoglucomutase
  Homologues of phosphoglucomutase = any of g39322, g15746
Follows, from another pathway: UTP--glucose-1-phosphate uridylyltransferase (in Galactose degradation II)
Followed by: step 2
Leads on, in another pathway, to: UTP--glucose-1-phosphate uridylyltransferase (in Galactose degradation II); alpha-D-glucose 6-phosphate <=> fructose-6-phosphate [cytosol] (in Cytosolic glycolysis); ADP-glucose pyrophosphorylase (AGPase) (in Starch biosynthesis)

Step 2: UTP--glucose-1-phosphate uridylyltransferase
G1P + UTP => PPi + UDP-Glc
Compartment: cytosol
Where:
  UDP-Glc = UDP-alpha-D-glucose(2-)

Step 3: Sucrose-phosphate synthase
UDP-Glc + Fru(6)P => UDP + sucrose-6-phosphate
Compartment: cytosol
Enzyme or catalyst: sucrose-phosphate synthase, sucrose-phosphate synthase activity (EC 2.4.1.14)
Where:
  Fru(6)P = beta-D-fructofuranose 6-phosphate(2-)
  sucrose-6-phosphate = sucrose 6(F)-phosphate
  sucrose-phosphate synthase = any of g9539, Homologues of sucrose-phosphate synthase (LOC_OS08G20660.1), Homologues of sucrose-phosphate synthase (LOC_OS01G69030.1)
  Homologues of sucrose-phosphate synthase (LOC_OS08G20660.1) = any of g44587, g28658
  Homologues of sucrose-phosphate synthase (LOC_OS01G69030.1) = any of g29174, g9181
Follows, from another pathway: UTP--glucose-1-phosphate uridylyltransferase (in Galactose degradation II)
Followed by: step 4

Step 4: Sucrose-phosphatase
H2O + sucrose-6-phosphate => Pi + Suc
Compartment: cytosol
Enzyme or catalyst: g28190, sucrose-phosphate phosphatase activity (EC 3.1.3.24)
Where:
  Suc = sucrose

Step 5: Sucrose synthase
Fru + UDP-Glc => Suc + UDP
Compartment: cytosol
Enzyme or catalyst: sucrose synthase, sucrose synthase activity (EC 2.4.1.13)
Where:
  Fru = D-fructose
  sucrose synthase = any of g45388, Homologues of sucrose synthase (LOC_OS04G24430.1), g10993
  Homologues of sucrose synthase (LOC_OS04G24430.1) = any of g14372, g32494
Follows, from another pathway: UDP-glucose 4-epimerase (in Galactose degradation II); UTP--glucose-1-phosphate uridylyltransferase (in Galactose degradation II)
Leads on, in another pathway, to: UTP--glucose-1-phosphate uridylyltransferase (in Galactose degradation II)

Members (13): g10993, g14372, g15746, g18780, g28190, g28658, g29174, g32494, g39322, g44587, g45388, g9181, g9539